UMP biosynthesis via de novo pathway in Thermoanaerobacter thermohydrosulfuricus WC1

Class: Pyrimidine metabolism. Proteins placed by automatic annotation (unreviewed entries).

Sub-pathway: (S)-dihydroorotate from bicarbonate
Step 1 of 3: carbamoyl-phosphate synthase (glutamine-hydrolyzing) (EC 6.3.5.5); glutaminase (EC 3.5.1.2). Genes: carA (TthWC1_0600, M8DTE2)
  hydrogencarbonate + L-glutamine + 2 ATP + H2O = carbamoyl phosphate + L-glutamate + 2 ADP + phosphate + 2 H(+) [RHEA:18633]
  L-glutamine + H2O = L-glutamate + NH4(+) [RHEA:15889]
Step 1 of 3: carbamoyl-phosphate synthase (glutamine-hydrolyzing) (EC 6.3.5.5); carbamoyl-phosphate synthase (ammonia) (EC 6.3.4.16). Genes: TthWC1_0598 (M8CRQ6)
  hydrogencarbonate + L-glutamine + 2 ATP + H2O = carbamoyl phosphate + L-glutamate + 2 ADP + phosphate + 2 H(+) [RHEA:18633]
  hydrogencarbonate + NH4(+) + 2 ATP = carbamoyl phosphate + 2 ADP + phosphate + 2 H(+) [RHEA:18029]
Step 2 of 3: aspartate carbamoyltransferase (EC 2.1.3.2). Genes: pyrB (TthWC1_1606, M8DQT6)
  carbamoyl phosphate + L-aspartate = N-carbamoyl-L-aspartate + phosphate + H(+) [RHEA:20013]
Step 3 of 3: dihydroorotase (EC 3.5.2.3). Genes: pyrC (TthWC1_1607, M8CWW3)
  (S)-dihydroorotate + H2O = N-carbamoyl-L-aspartate + H(+) [RHEA:24296]

Sub-pathway: orotate from (S)-dihydroorotate (NAD(+) route)
Step 1 of 1: dihydroorotate dehydrogenase (NAD(+)) (EC 1.3.1.14). Genes: pyrD (TthWC1_1610, M8DQU9)
  (S)-dihydroorotate + NAD(+) = orotate + NADH + H(+) [RHEA:13513]
  (S)-dihydroorotate + A = orotate + AH2 [RHEA:18073]

Sub-pathway: UMP from orotate
Step 1 of 2: orotate phosphoribosyltransferase (EC 2.4.2.10). Genes: pyrE (TthWC1_1611, M8CX08)
  orotidine 5'-phosphate + diphosphate = orotate + 5-phospho-alpha-D-ribose 1-diphosphate [RHEA:10380]
Step 2 of 2: orotidine-5'-phosphate decarboxylase (EC 4.1.1.23). Genes: pyrF (TthWC1_1608, M8CP03)
  orotidine 5'-phosphate + H(+) = UMP + CO2 [RHEA:11596]

Not placed at a step:
Other members. Genes: pyrK (TthWC1_1609, M8DQV4)
